Pathway: One carbon pool by folate - Streptobacillus moniliformis
KEGG pathway smf00670
Organism: Streptobacillus moniliformis (Prokaryotes > Bacteria > Fusobacteriota > Streptobacillus)
Derived from the reference map by orthology, which does not show that the pathway is active here.
Only part of this genome's gene assignments is listed here.
Class: Metabolism > Metabolism of cofactors and vitamins

[C1-unit interconversion, prokaryotes (module M00140, partly present)]
(1) Tetrahydrofolate <=> 5,10-Methylenetetrahydrofolate. Reaction R00945.
(2) 5,10-Methylenetetrahydrofolate <=> 5,10-Methenyltetrahydrofolate. 5,10-Methylenetetrahydrofolate + NADP+ <=> 5,10-Methenyltetrahydrofolate + NADPH (R01220, EC 1.5.1.5). Catalysed by methylenetetrahydrofolate dehydrogenase (NADP+) / methenyltetrahydrofolate cyclohydrolase: Smon_0375.
(3) 5,10-Methenyltetrahydrofolate <=> 10-Formyltetrahydrofolate. 5,10-Methenyltetrahydrofolate + H2O <=> 10-Formyltetrahydrofolate + H+ (R01655, EC 3.5.4.9). Catalysed by methylenetetrahydrofolate dehydrogenase (NADP+) / methenyltetrahydrofolate cyclohydrolase: Smon_0375.
(4) 10-Formyltetrahydrofolate <=> Tetrahydrofolate. Tetrahydrofolate + Formate + ATP <=> ADP + Orthophosphate + 10-Formyltetrahydrofolate (R00943, EC 6.3.4.3). Catalysed by formate--tetrahydrofolate ligase: Smon_0269.

[Further reactions]
  L-Methionine => S-Adenosyl-L-methionine. Orthophosphate + Diphosphate + S-Adenosyl-L-methionine <=> ATP + L-Methionine + H2O (R00177, EC 2.5.1.6). Catalysed by S-adenosylmethionine synthetase: Smon_0415.
  Dihydrofolate <=> Tetrahydrofolate. Tetrahydrofolate + NAD+ <=> Dihydrofolate + NADH + H+ (R00936, EC 1.5.1.3). Catalysed by dihydrofolate reductase: Smon_0989.
  Dihydrofolate <=> Tetrahydrofolate. Tetrahydrofolate + NADP+ <=> Dihydrofolate + NADPH + H+ (R00939, EC 1.5.1.3). Catalysed by dihydrofolate reductase: Smon_0989.
  5,10-Methenyltetrahydrofolate => Tetrahydrofolate. 5'-Phosphoribosylglycinamide + 5,10-Methenyltetrahydrofolate + H2O <=> 5'-Phosphoribosyl-N-formylglycinamide + Tetrahydrofolate (R04326, EC 2.1.2.2). Catalysed by phosphoribosylglycinamide formyltransferase 1: Smon_0052.
  10-Formyltetrahydrofolate <=> Tetrahydrofolate. 10-Formyltetrahydrofolate + 5'-Phosphoribosylglycinamide <=> Tetrahydrofolate + 5'-Phosphoribosyl-N-formylglycinamide (R04325, EC 2.1.2.2). Catalysed by phosphoribosylglycinamide formyltransferase 1: Smon_0052.
  10-Formyltetrahydrofolate <=> Tetrahydrofolate. 10-Formyltetrahydrofolate + 1-(5'-Phosphoribosyl)-5-amino-4-imidazolecarboxamide <=> Tetrahydrofolate + 1-(5'-Phosphoribosyl)-5-formamido-4-imidazolecarboxamide (R04560, EC 2.1.2.3). Catalysed by phosphoribosylaminoimidazolecarboxamide formyltransferase / IMP cyclohydrolase: Smon_0053.
  Folate => Tetrahydrofolate. Tetrahydrofolate + 2 NAD+ <=> Folate + 2 NADH + 2 H+ (R00937, EC 1.5.1.3). Catalysed by dihydrofolate reductase: Smon_0989.
  Folate => Tetrahydrofolate. Tetrahydrofolate + 2 NADP+ <=> Folate + 2 NADPH + 2 H+ (R00940, EC 1.5.1.3). Catalysed by dihydrofolate reductase: Smon_0989.
  Folate <=> Dihydrofolate. Dihydrofolate + NAD+ <=> Folate + NADH + H+ (R02235, EC 1.5.1.3). Catalysed by dihydrofolate reductase: Smon_0989.
  Folate <=> Dihydrofolate. Dihydrofolate + NADP+ <=> Folate + NADPH + H+ (R02236, EC 1.5.1.3). Catalysed by dihydrofolate reductase: Smon_0989.

[Other genes on the map]
  Smon_1215: dihydrolipoyl dehydrogenase [K00382; EC 1.8.1.4]
